Beta-alanine biosynthesis in Cynoglossus semilaevis

Class: Amino-acid biosynthesis. Proteins placed by automatic annotation (unreviewed entries).

Member: dihydropyrimidine dehydrogenase (NADP(+)) (EC 1.3.1.2). Genes: ENSCSEG00000017980.1 (A0A3P8WRN0)
  5,6-dihydrouracil + NADP(+) = uracil + NADPH + H(+) [RHEA:18093]
  5,6-dihydrothymine + NADP(+) = thymine + NADPH + H(+) [RHEA:58284]
